Organism: Fragaria vesca
Source: MapMan bin assignment (PLAZA 5.0)

S8-class protease (subtilisin) families (39):
FvH4_1g04670 FvH4_1g08840 FvH4_1g16180 FvH4_1g17150 FvH4_2g01410 FvH4_2g10210 FvH4_2g20460 FvH4_2g33321 FvH4_2g33340 FvH4_2g34170 FvH4_2g34230 FvH4_2g38090 FvH4_3g01420 FvH4_3g06570 FvH4_3g11550 FvH4_3g33200 FvH4_3g37170 FvH4_3g42040 FvH4_3g42041 FvH4_3g42350 FvH4_3g45830 FvH4_4g07370 FvH4_5g01310 FvH4_5g10480 FvH4_5g10490
FvH4_5g10502 FvH4_6g01060 FvH4_6g01061 FvH4_6g35010 FvH4_6g35680 FvH4_6g40300 FvH4_7g02830 FvH4_7g02840 FvH4_7g04630 FvH4_7g12740 FvH4_7g18050 FvH4_7g23950 FvH4_7g28501 FvH4_7g29630

S9-class plastidial glutamyl (1):
FvH4_5g39170

S10-class carboxypeptidase (39):
FvH4_5g09210 FvH4_2g03570 FvH4_1g00550 FvH4_2g34900 FvH4_4g37000 FvH4_7g01760 FvH4_2g14630 FvH4_2g03523 FvH4_7g18691 FvH4_3g30390 FvH4_3g04600 FvH4_7g19810 FvH4_6g37870 FvH4_6g45780 FvH4_6g37850 FvH4_3g04620 FvH4_2g03550 FvH4_2g34890 FvH4_4g06480 FvH4_4g07930 FvH4_7g19840 FvH4_2g34910 FvH4_2g03560 FvH4_3g30901 FvH4_4g32490
FvH4_2g21240 FvH4_2g03522 FvH4_2g17690 FvH4_2g08900 FvH4_2g32860 FvH4_4g06510 FvH4_2g34920 FvH4_4g22840 FvH4_6g00420 FvH4_1g17970 FvH4_4g32480 FvH4_1g00820 FvH4_3g30900 FvH4_6g46890

S1-class protease (12):
FvH4_5g27890, FvH4_7g05300, FvH4_3g05290, FvH4_5g04990, FvH4_6g50350, FvH4_3g00010, FvH4_6g48710, FvH4_6g50761, FvH4_6g06420, FvH4_2g24740, FvH4_6g06410, FvH4_3g08860

S16-class protease (8):
FvH4_2g35320, FvH4_2g39180, FvH4_5g14510, FvH4_5g20910, FvH4_5g26640, FvH4_5g31600, FvH4_6g07420, FvH4_7g03300

S49-class plastidial protease (2):
FvH4_5g13110 FvH4_5g13111

S54-class protease (RBL)) (17):
FvH4_6g21260, FvH4_2g36120, FvH4_6g13560, FvH4_5g38430, FvH4_6g25340, FvH4_6g29980, FvH4_5g29570, FvH4_7g29110, FvH4_6g29990, FvH4_3g36420, FvH4_6g45321, FvH4_4g21840, FvH4_6g51270, FvH4_5g13620, FvH4_7g19770, FvH4_5g01700, FvH4_5g13640

S28-class carboxypeptidase (11):
FvH4_1g12120, FvH4_1g18520, FvH4_3g28620, FvH4_3g30240, FvH4_3g30250, FvH4_3g30280, FvH4_3g30360, FvH4_6g19570, FvH4_6g19580, FvH4_6g48670, FvH4_7g18191

Mitochondrion protease complex (5):
FvH4_1g30562, FvH4_7g31580, FvH4_5g27740, FvH4_2g00040, FvH4_5g00850

Chloroplast protease complex (13):
FvH4_2g04150, FvH4_5g09290, FvH4_4g30500, FvH4_5g00880, FvH4_3g11210, FvH4_2g13930, FvH4_7g04110, FvH4_6g06550, FvH4_5g20310, FvH4_5g10020, FvH4_7g00050, FvH4_5g39050, FvH4_5g12540

MapMan bin: Protein homeostasis > proteolysis > serine-type peptidase activities
Identifier: 19.4.2
Parent bin: Protein homeostasis > proteolysis
Child terms with annotated genes: Protein homeostasis > proteolysis > serine-type peptidase activities > S8-class protease (subtilisin) families (39); Protein homeostasis > proteolysis > serine-type peptidase activities > S9-class plastidial glutamyl peptidase (CGEP) (1); Protein homeostasis > proteolysis > serine-type peptidase activities > S10-class serine carboxypeptidase (SCPL) (39); Protein homeostasis > proteolysis > serine-type peptidase activities > S1-class protease (Deg) (12); Protein homeostasis > proteolysis > serine-type peptidase activities > S16-class protease (LON) (8); Protein homeostasis > proteolysis > serine-type peptidase activities > S49-class plastidial protease (SppA) (2); Protein homeostasis > proteolysis > serine-type peptidase activities > S54-class protease (RBL)) (17); Protein homeostasis > proteolysis > serine-type peptidase activities > S28-class serine carboxypeptidase (11); Protein homeostasis > proteolysis > serine-type peptidase activities > mitochondrion Clp-type protease complex (5); Protein homeostasis > proteolysis > serine-type peptidase activities > chloroplast Clp-type protease complex (13)
